Pathway: Thiamine metabolism - Corynebacterium suedekumii
KEGG pathway csue00730
Organism: Corynebacterium suedekumii (Prokaryotes > Bacteria > Actinomycetota > Corynebacterium)
The steps and any description are KEGG's general ones. This genome's genes are matched to them by orthology.
Only part of this genome's gene assignments is listed here.
Class: Metabolism > Metabolism of cofactors and vitamins

## Reactions
* 4-Amino-5-hydroxymethyl-2-methylpyrimidine diphosphate + 2-(2-Carboxy-4-methylthiazol-5-yl)ethyl phosphate => Thiamin monophosphate. 4-Amino-5-hydroxymethyl-2-methylpyrimidine diphosphate + 2-(2-Carboxy-4-methylthiazol-5-yl)ethyl phosphate <=> Thiamin monophosphate + Diphosphate + CO2 (R10712, EC 2.5.1.3). Catalysed by thiamine-phosphate pyrophosphorylase: thiE (QP029_10830).
* Thiamin monophosphate => Thiamine. Thiamin monophosphate + H2O <=> Thiamine + Orthophosphate (R02135, EC 3.1.3.100). Catalysed by ribosome biogenesis GTPase / thiamine phosphate phosphatase: rsgA (QP029_07130).
* 4-Amino-5-hydroxymethyl-2-methylpyrimidine diphosphate + 4-Methyl-5-(2-phosphooxyethyl)thiazole => Thiamin monophosphate. 4-Amino-5-hydroxymethyl-2-methylpyrimidine diphosphate + 4-Methyl-5-(2-phosphooxyethyl)thiazole <=> Diphosphate + Thiamin monophosphate (R03223, EC 2.5.1.3). Catalysed by thiamine-phosphate pyrophosphorylase: thiE.
* Thiamin diphosphate => Thiamin monophosphate. Thiamin diphosphate + H2O <=> Thiamin monophosphate + Orthophosphate (R00615, EC 3.6.1.-). Catalysed by ribosome biogenesis GTPase / thiamine phosphate phosphatase: rsgA.
* Thiamin diphosphate => Thiamin triphosphate. Thiamin diphosphate + ADP <=> Thiamin triphosphate + AMP (R11319, EC 2.7.4.3). Catalysed by adenylate kinase: QP029_06070.
* D-Glyceraldehyde 3-phosphate + Pyruvate => 1-Deoxy-D-xylulose 5-phosphate. Pyruvate + D-Glyceraldehyde 3-phosphate <=> 1-Deoxy-D-xylulose 5-phosphate + CO2 (R05636, EC 2.2.1.7). Catalysed by 1-deoxy-D-xylulose-5-phosphate synthase: dxs (QP029_11865).
